EMBL GEMs Nocardioides szechwanensis CGMCC 1 11147: Sulfur metabolism
Organism: Nocardioides szechwanensis CGMCC 1 11147
4 reactions and 3 genes.
The model file names no subsystems; reactions are grouped by the subsystem or pathway that their identifiers have in BiGG, VMH, KEGG or MetaCyc, so a group may be only a fragment of its pathway.

- Reduced FMN + O2 + Taurine → Aminoacetaldehyde + FMN + H+ + H2O + Sulfite in the cytosol. FMNH2 dependent monooxygenase, encoded by WP_091022869.1.
- Aminoacetaldehyde + H2O + NAD+ → Glycine + 2 H+ + NADH in the cytosol. Aminoacetaldehyde oxidation, no gene assigned.
- H2O + Bimane conjugated mycothiol (mtb) → 1D-myo-inositol 2-deoxy-D-glucopyranoside + Acetyl-cystine-bimane in the cytosol. MSHAMID, encoded by WP_091024128.1.
- Acetyl-CoA + Cys-1D-myo-inositol 2-deoxy-D-glucopyranoside → CoA + Mycothiol (reduced) in the cytosol. Mycothiol synthase, encoded by WP_091024738.1.

Genes: WP_091022869.1, WP_091024128.1, WP_091024738.1